# Nicotinate and nicotinamide metabolism - Sulfitobacter faviae
KEGG pathway sfav00760
Organism: Sulfitobacter faviae (Prokaryotes > Bacteria > Alphaproteobacteria > Sulfitobacter)
Projected from a reference pathway through KEGG orthologs, so not all of it need apply to this organism.
Class: Metabolism > Metabolism of cofactors and vitamins

NAD biosynthesis, aspartate => quinolinate => NAD (module M00115, complete in this genome)
Step 1: L-Aspartate => Iminoaspartate. L-Aspartate + Oxygen <=> Iminoaspartate + Hydrogen peroxide (R00481, EC 1.4.3.16). Catalysed by L-aspartate oxidase: PL335_00560.
Step 2: Iminoaspartate => Quinolinate. Quinolinate + 2 H2O + Orthophosphate <=> Iminoaspartate + Glycerone phosphate (R04292, EC 2.5.1.72). Catalysed by quinolinate synthase: nadA (PL335_00565).
Step 3: Quinolinate => Nicotinate D-ribonucleotide. Nicotinate D-ribonucleotide + Diphosphate + CO2 <=> Quinolinate + 5-Phospho-alpha-D-ribose 1-diphosphate (R03348, EC 2.4.2.19). Catalysed by nicotinate-nucleotide pyrophosphorylase (carboxylating): nadC (PL335_00555).
Step 4: Nicotinate D-ribonucleotide <=> Deamino-NAD+. ATP + Nicotinate D-ribonucleotide <=> Diphosphate + Deamino-NAD+ (R03005, EC 2.7.7.18). Catalysed by nicotinate-nucleotide adenylyltransferase: PL335_13585.
Step 5: Deamino-NAD+ => NAD+. ATP + Deamino-NAD+ + Ammonia <=> AMP + Diphosphate + NAD+ (R00189, EC 6.3.1.5). Catalysed by NAD+ synthase: PL335_13720. Alternatively: ATP + Deamino-NAD+ + L-Glutamine + H2O <=> AMP + Diphosphate + NAD+ + L-Glutamate (R00257, EC 6.3.5.1). Catalysed by NAD+ synthase (glutamine-hydrolysing): PL335_16035.

Further reactions
  Maleic acid <=> Fumarate (R01087, EC 5.2.1.1). Catalysed by maleate isomerase: PL335_15420.
  Succinate semialdehyde => Succinate. Succinate semialdehyde + NAD+ + H2O <=> Succinate + NADH + H+ (R00713, EC 1.2.1.16). Catalysed by succinate-semialdehyde dehydrogenase / glutarate-semialdehyde dehydrogenase: PL335_01445, PL335_11150.
  Succinate semialdehyde => Succinate. Succinate semialdehyde + NADP+ + H2O <=> Succinate + NADPH + H+ (R00714, EC 1.2.1.16, 1.2.1.79). Catalysed by succinate-semialdehyde dehydrogenase / glutarate-semialdehyde dehydrogenase: PL335_01445, PL335_11150.
  Nicotinate D-ribonucleotide <=> Nicotinate. Nicotinate D-ribonucleotide + Diphosphate + ADP + Orthophosphate <=> Nicotinate + 5-Phospho-alpha-D-ribose 1-diphosphate + ATP + H2O + H+ (R01724, EC 6.3.4.21). Catalysed by nicotinate phosphoribosyltransferase: pncB (PL335_15250).
  Nicotinate D-ribonucleotide => Nicotinate D-ribonucleoside. Nicotinate D-ribonucleotide + H2O <=> Nicotinate D-ribonucleoside + Orthophosphate (R03346, EC 3.1.3.5). Catalysed by 5'/3'-nucleotidase: surE (PL335_05865); 5'-nucleotidase / UDP-sugar diphosphatase: PL335_03625.
  Nicotinate D-ribonucleoside <=> Nicotinate. Nicotinate D-ribonucleoside + Orthophosphate <=> Nicotinate + alpha-D-Ribose 1-phosphate + H+ (R02295, EC 2.4.2.1). Catalysed by purine-nucleoside phosphorylase: deoD (PL335_11795).
  Deamino-NAD+ => Nicotinate D-ribonucleotide. Deamino-NAD+ + H2O <=> AMP + Nicotinate D-ribonucleotide (R03004, EC 3.6.1.22, 3.6.1.9). Catalysed by NAD+ diphosphatase: nudC (PL335_14430); nucleoside triphosphate diphosphatase: mazG (PL335_08340).
  Nicotinamide => Nicotinate. Nicotinamide + H2O <=> Nicotinate + Ammonia (R01268, EC 3.5.1.19). Catalysed by nicotinamidase/pyrazinamidase: pncA (PL335_15255).
  NAD+ => Nicotinamide D-ribonucleotide. NAD+ + H2O <=> AMP + Nicotinamide D-ribonucleotide (R00103, EC 3.6.1.22, 3.6.1.9). Catalysed by NAD+ diphosphatase: nudC; nucleoside triphosphate diphosphatase: mazG.
  Nicotinamide D-ribonucleotide <=> NAD+. ATP + Nicotinamide D-ribonucleotide <=> Diphosphate + NAD+ (R00137, EC 2.7.7.18). Catalysed by nicotinate-nucleotide adenylyltransferase: PL335_13585.
  NAD+ => NADP+. ATP + NAD+ <=> ADP + NADP+ (R00104, EC 2.7.1.23). Catalysed by NAD+ kinase: PL335_03465.
  NAD+ => Nicotinamide. NAD+ + Histone N6-acetyl-L-lysine + H2O <=> Nicotinamide + Histone-L-lysine + O-Acetyl-ADP-ribose + H+ (R10633, EC 2.3.1.286). Catalysed by NAD-dependent protein deacetylase/lipoamidase: PL335_10855.
  NAD+ => Nicotinamide. NAD+ + Protein N6-acetyl-L-lysine + H2O <=> Nicotinamide + Protein lysine + O-Acetyl-ADP-ribose + H+ (R10634, EC 2.3.1.286). Catalysed by NAD-dependent protein deacetylase/lipoamidase: PL335_10855.
  NAD+ <=> NADP+. NADPH + NAD+ + H+ <=> NADP+ + NADH + H+ (R13176, EC 7.1.1.1). Catalysed by proton-translocating NAD(P)+ transhydrogenase subunit alpha: PL335_05495; proton-translocating NAD(P)+ transhydrogenase subunit beta: PL335_05500.
  Nicotinamide D-ribonucleotide => Nicotinate D-ribonucleotide. Nicotinamide D-ribonucleotide + H2O <=> Nicotinate D-ribonucleotide + Ammonia (R02322, EC 3.5.1.42). Catalysed by nicotinamide-nucleotide amidase: PL335_06985, PL335_16040.
  Nicotinamide D-ribonucleotide => Nicotinamide-beta-riboside. Nicotinamide D-ribonucleotide + H2O <=> Nicotinamide-beta-riboside + Orthophosphate (R02323, EC 3.1.3.5). Catalysed by 5'/3'-nucleotidase: surE; 5'-nucleotidase / UDP-sugar diphosphatase: PL335_03625.
  Nicotinamide-beta-riboside <=> Nicotinamide. Nicotinamide-beta-riboside + Orthophosphate <=> Nicotinamide + alpha-D-Ribose 1-phosphate (R02294, EC 2.4.2.1). Catalysed by purine-nucleoside phosphorylase: deoD.

Modules complete in this genome
  NAD biosynthesis, aspartate => quinolinate => NAD (M00115)
